# Chromatin organisation > post-translational histone modification > histone acetylation > histone acetyltransferase (HAC/HPCAT)

Organism: Zoysia japonica ssp. nagirizaki
Source: MapMan bin assignment (PLAZA 5.0)

Genes assigned to this bin (1):
- Zjn_sc00045.1.g04370.1.sm.mkhc

Identifier: 12.3.1.2
Parent bin: Chromatin organisation > post-translational histone modification > histone acetylation
